Organism: Cucumis sativus
Source: MapMan bin assignment (MapMan store resource 536)

Genes assigned to this bin (1):
- csav3_4g036640

MapMan bin: RNA biosynthesis > RNA polymerase II-dependent transcription > transcription co-activation > TAF module shared with SAGA/TFIId complexes > component TAF5
Identifier: 15.3.4.1.1
Parent bin: RNA biosynthesis > RNA polymerase II-dependent transcription > transcription co-activation > TAF module shared with SAGA/TFIId complexes
